# Protein homeostasis > ubiquitin-proteasome system > ubiquitin-fold protein conjugation > MUB conjugation > conjugation E2 protein

Organism: Sequoiadendron giganteum
Source: MapMan bin assignment (PLAZA 5.0)

Genes assigned to this bin (5):
SEGI_13364, SEGI_21739, SEGI_25826, SEGI_39735, SEGI_41164

Identifier: 19.2.2.5.2
Parent bin: Protein homeostasis > ubiquitin-proteasome system > ubiquitin-fold protein conjugation > MUB conjugation
